# Base excision repair - Spirosoma pollinicola
KEGG pathway spir03410
Organism: Spirosoma pollinicola (Prokaryotes > Bacteria > Bacteroidota > Spirosoma)
Genes are placed on KEGG's reference pathway by orthology. The organism may not use every step.
Class: Genetic Information Processing > Replication and repair

Base excision repair (BER) is the predominant DNA damage repair pathway for the processing of small base lesions, derived from oxidation and alkylation damages. BER is normally defined as DNA repair initiated by lesion-specific DNA glycosylases and completed by either of the two sub-pathways: short-patch BER where only one nucleotide is replaced and long-patch BER where 2-13 nucleotides are replaced. Each sub-pathway of BER relies on the formation of protein complexes that assemble at the site of the DNA lesion and facilitate repair in a coordinated fashion. This process of complex formation appears to provide an increase in specificity and efficiency to the BER pathway, thereby facilitating the maintenance of genome integrity by preventing the accumulation of highly toxic repair intermediates.

## Genes
- CWM47_14015: endonuclease III [K10773; EC 3.2.2.-, 4.2.99.18]
- nth (CWM47_27180): endonuclease III [K10773; EC 3.2.2.-, 4.2.99.18]
- CWM47_28800: DNA lyase [K10773; EC 3.2.2.-, 4.2.99.18]
- CWM47_13280: uracil-DNA glycosylase [K03648; EC 3.2.2.27]
- mutY (CWM47_27330): A/G-specific adenine glycosylase [K03575; EC 3.2.2.31]
- CWM47_12545: 3-methyladenine DNA glycosylase [K03652; EC 3.2.2.21]
- CWM47_10495: DNA-formamidopyrimidine glycosylase [K10563; EC 3.2.2.23, 4.2.99.18]
- CWM47_13400: DNA-3-methyladenine glycosylase 2 family protein [K01247; EC 3.2.2.21]
- CWM47_07920: DNA-3-methyladenine glycosylase [K01246; EC 3.2.2.20]
- xth (CWM47_12110): exodeoxyribonuclease III [K01142; EC 3.1.11.2]
- recJ (CWM47_25195): single-stranded-DNA-specific exonuclease RecJ [K07462; EC 3.1.-.-]
- CWM47_07670: DNA ligase (NAD(+)) LigA [K01972; EC 6.5.1.2]
